Tetrahydrofolate interconversion in Halomonas nitroreducens

Class: One-carbon metabolism. Proteins placed by automatic annotation (unreviewed entries).

Member: glycine hydroxymethyltransferase (EC 2.1.2.1). Genes: glyA (EKG36_09970, A0A3S0JXV3), glyA (EKG36_01565, A0A431V917)
  (6R)-5,10-methylene-5,6,7,8-tetrahydrofolate + glycine + H2O = (6S)-5,6,7,8-tetrahydrofolate + L-serine [RHEA:15481]
Member: methylenetetrahydrofolate reductase (NADH) (EC 1.5.1.54); methylenetetrahydrofolate reductase [NAD(P)H] (EC 1.5.1.20). Genes: metF (EKG36_19315, A0A3S0J6S0), EKG36_18740 (A0A3S0JV86), EKG36_10030 (A0A3S0JXY7)
  (6S)-5-methyl-5,6,7,8-tetrahydrofolate + NAD(+) = (6R)-5,10-methylene-5,6,7,8-tetrahydrofolate + NADH + H(+) [RHEA:19821]
Member: formate--tetrahydrofolate ligase (EC 6.3.4.3). Genes: fhs (EKG36_08630, A0A431V3M4)
  (6S)-5,6,7,8-tetrahydrofolate + formate + ATP = (6R)-10-formyltetrahydrofolate + ADP + phosphate [RHEA:20221]
Member: methylenetetrahydrofolate dehydrogenase (NADP(+)) (EC 1.5.1.5); methenyltetrahydrofolate cyclohydrolase (EC 3.5.4.9). Genes: folD (EKG36_18730, A0A3S0JTK3)
  (6R)-5,10-methylene-5,6,7,8-tetrahydrofolate + NADP(+) = (6R)-5,10-methenyltetrahydrofolate + NADPH [RHEA:22812]
  (6R)-5,10-methenyltetrahydrofolate + H2O = (6R)-10-formyltetrahydrofolate + H(+) [RHEA:23700]
Member: methenyltetrahydrofolate cyclohydrolase (EC 3.5.4.9); methylenetetrahydrofolate dehydrogenase (NADP(+)) (EC 1.5.1.5). Genes: folD (EKG36_18670, A0A431UYQ0), folD (EKG36_10020, A0A431V360)
  (6R)-5,10-methenyltetrahydrofolate + H2O = (6R)-10-formyltetrahydrofolate + H(+) [RHEA:23700]
  (6R)-5,10-methylene-5,6,7,8-tetrahydrofolate + NADP(+) = (6R)-5,10-methenyltetrahydrofolate + NADPH [RHEA:22812]
